Organism: Aquabacterium soli. Proteins placed by automatic annotation (unreviewed entries).

Sub-pathway: malonyl-CoA from acetyl-CoA
Step 1 of 1: biotin carboxylase (EC 6.3.4.14). Genes: accC (EIP75_10920, A0A3R8S945)
  N(6)-biotinyl-L-lysyl-[protein] + hydrogencarbonate + ATP = N(6)-carboxybiotinyl-L-lysyl-[protein] + ADP + phosphate + H(+) [RHEA:13501]
Step 1 of 1: acetyl-CoA carboxytransferase (EC 2.1.3.15). Genes: accA (EIP75_04030, A0A3R8T3M0), accD (EIP75_19995, A0A3R8U169)
  N(6)-carboxybiotinyl-L-lysyl-[protein] + acetyl-CoA = N(6)-biotinyl-L-lysyl-[protein] + malonyl-CoA [RHEA:54728]

Pathway: malonyl-CoA biosynthesis (lipid metabolism) in Aquabacterium soli.
